coenzyme A biosynthesis I (prokaryotic)

Organism: Chlamydomonas reinhardtii
Source: ChlamyCyc 9.0 (computationally predicted pathway/genome database)

Identifier: COA-PWY
Synonyms: CoA biosynthesis
Pathway class: Coenzyme A Biosynthesis
Evidence: computational

Summary:
Supporting evidence for this pathway in Chlamydomonas reinhardtii: This pathway is on the list of Common Viridiplantae Pathways (CVP) generated for the COMET project, which includes pathways that are thought to be present in all or most Viridiplantae species including algae. All UPP pathways are automatically imported into databases regardless of Pathologic predictions.

Summary from MetaCyc:

General Background

Coenzyme A (CoA) is a cofactor of ubiquitous occurrence in plants, bacteria, and animals needed in a large number of enzymatic reactions central to intermediary metabolism, including the oxidation of fatty acids, carbohydrates, and amino acids. Coenzyme A is the common acyl carrier in prokaryotic and eukaryotic cells required for a multitude of reactions for both biosynthetic and degradative pathways amongst others forming derivatives that are key intermediates in energy metabolism [PMID 16415216].

The biosynthesis of CoA is of equal importance with regard to its recognition as a target for antibacterial drug discovery and to the association of human neurodegenerative disorder with mutations in EC 2.7.1.33 [PMID 15893380].

About This Pathway

The CoA biosynthesis precursor 3-methyl-2-oxobutanoate is an intermediate in the synthesis of L-valine (see L-valine biosynthesis). This compound is converted in two steps to (R)-pantoate, as shown in phosphopantothenate biosynthesis I. The latter is converted into (R)-4'-phosphopantothenate is two steps, involving a β-alanine ligase and a kinase. In most organsims the ligase acts before the kinase (EC 6.3.2.1 followed by EC 2.7.1.33, as described in phosphopantothenate biosynthesis I and phosphopantothenate biosynthesis II. However, in archaea the order is reversed, and EC 2.7.1.169 acts before EC 6.3.2.36, as described in phosphopantothenate biosynthesis III (archaea).

The kinases are feedback inhibited by CoA itself, accounting for the primary regulatory mechanism of CoA biosynthesis. The addition of L-cysteine to (R)-4'-phosphopantothenate, resulting in the formation of (R)-4'-phosphopantothenoyl-L-cysteine (PPC), is followed by decarboxylation of PPC to 4'-phosphopantetheine. The ultimate reaction is catalyzed by EC 2.7.1.24, which converts 4'-phosphopantetheine to CoA. All enzymes of this pathway are essential for growth.

The reactions in the biosynthetic route towards CoA are identical in most organisms, although there are differences in the functionality of the involved enzymes. In plants every step is catalyzed by single monofunctional enzymes, whereas in bacteria and mammals bifunctional enzymes are often employed [PMID 16415216].

About this pathway in yeast

The conversion of (R)-4'-phosphopantothenoyl-L-cysteine to 4'-phosphopantetheine is catalyzed by EC 4.1.1.36. In Saccharomyces cerevisiae this is a unique heterotrimeric enzyme encoded by three genes, YKL088W, YKR072C and YOR054C which although similar in structure are irreplaceable and fulfill distinctive essential functions in the protein complex. Two of the three genes, YKR072C and YOR054C, are moonlighting proteins which are not only involved as PPCDC subunits in CoA biosynthesis but also known to be inhibitors/negative regulators of the serine/threonine protein phosphatase Ppz1 [PMID 9636153, 11856338, 15192104]. Hence, this enzyme complex stands as an example of cross-talks between metabolic and signaling pathways indicating the possibility of exerting regulatory influence from one pathway to another [PMID 19915531].

Reaction steps:
1. (R)-4'-phosphopantothenate + L-cysteine + CTP => H+ + (R)-4'-phosphopantothenoyl-L-cysteine + diphosphate + CMP (EC 6.3.2.5; P-PANTOCYSLIG-RXN)
   enzyme: phosphopantothenoylcysteine synthetase, encoded by Cre01.g048050; evidence: computational
2. H+ + (R)-4'-phosphopantothenoyl-L-cysteine => 4'-phosphopantetheine + CO2 (EC 4.1.1.36; P-PANTOCYSDECARB-RXN)
   enzyme: 4'-phosphopantothenoylcysteine decarboxylase, encoded by Cre10.g423450; evidence: computational
3. H+ + 4'-phosphopantetheine + ATP => 3'-dephospho-CoA + diphosphate (EC 2.7.7.3; PANTEPADENYLYLTRAN-RXN)
   enzyme: pantetheine-phosphate adenylyltransferase, encoded by Cre13.g590550; evidence: computational
4. 3'-dephospho-CoA + ATP => H+ + coenzyme A + ADP (EC 2.7.1.24; DEPHOSPHOCOAKIN-RXN)
   enzyme: dephospho-CoA kinase, encoded by Cre13.g586250; evidence: computational, experimental, PMID 16844835
   enzyme: dephospho-CoA kinase, encoded by Cre13.g586250, Cre10.g436150, Cre06.g282000; evidence: computational

Genes (6): Cre01.g048050, Cre10.g423450, Cre13.g590550, Cre13.g586250, Cre10.g436150, Cre06.g282000
